Organism: Dioscorea dumetorum
Source: MapMan bin assignment (PLAZA 5.0)

Genes assigned to this bin (4):
DDU433G0004, DDU743G0119, DDU775G0218, DDU905G0006

MapMan bin: Lipid metabolism > sphingolipid biosynthesis > ceramide synthase (LOH)
Identifier: 5.4.6
Parent bin: Lipid metabolism > sphingolipid biosynthesis
